# Cysteine and methionine metabolism - Undibacterium sp. KW1
KEGG pathway und00270
Organism: Undibacterium sp. KW1 (Prokaryotes > Bacteria > Betaproteobacteria > Undibacterium)
The steps and any description are KEGG's general ones. This genome's genes are matched to them by orthology.
Class: Metabolism > Amino acid metabolism

Cysteine and methionine are sulfur-containing amino acids. Cysteine is synthesized from serine through different pathways in different organism groups. In bacteria and plants, cysteine is converted from serine (via acetylserine) by transfer of hydrogen sulfide. In animals, methionine-derived homocysteine is used as sulfur source and its condensation product with serine (cystathionine) is converted to cysteine. Cysteine is metabolized to pyruvate in multiple routes. Methionine is an essential amino acid, which animals cannot synthesize. In bacteria and plants, methionine is synthesized from aspartate. S-Adenosylmethionine (SAM), synthesized from methionine and ATP, is a methyl group donor in many important transfer reactions including DNA methylation for regulation of gene expression. SAM may also be used to regenerate methionine in the methionine salvage pathway.

[Methionine degradation (module M00035, complete in this genome)]
1) L-Methionine => S-Adenosyl-L-methionine. Orthophosphate + Diphosphate + S-Adenosyl-L-methionine <=> ATP + L-Methionine + H2O (R00177, EC 2.5.1.6). Catalysed by S-adenosylmethionine synthetase: metK (UNDKW_4727).
2) S-Adenosyl-L-methionine => S-Adenosyl-L-homocysteine. S-Adenosyl-L-methionine + DNA cytosine <=> S-Adenosyl-L-homocysteine + 5-Methylcytosine in DNA (R04858, EC 2.1.1.37). Catalysed by DNA (cytosine-5)-methyltransferase 1: dcm (UNDKW_1633).
3) S-Adenosyl-L-homocysteine => L-Homocysteine. S-Adenosyl-L-homocysteine + H2O <=> Adenosine + L-Homocysteine (R00192, EC 3.13.2.1). Catalysed by adenosylhomocysteinase: ahcY (UNDKW_0532).
4) L-Serine + L-Homocysteine => L-Cystathionine. L-Serine + L-Homocysteine <=> L-Cystathionine + H2O (R01290, EC 4.2.1.22). Catalysed by cystathionine beta-synthase: UNDKW_1033.

[Methionine biosynthesis, aspartate => homoserine => methionine (module M00017, partly present)]
1) L-Aspartate => 4-Phospho-L-aspartate. ATP + L-Aspartate <=> ADP + 4-Phospho-L-aspartate (R00480, EC 2.7.2.4). Catalysed by aspartate kinase: ask (UNDKW_3149), UNDKW_5845.
2) 4-Phospho-L-aspartate => L-Aspartate 4-semialdehyde. L-Aspartate 4-semialdehyde + Orthophosphate + NADP+ <=> 4-Phospho-L-aspartate + NADPH + H+ (R02291, EC 1.2.1.11). Catalysed by aspartate-semialdehyde dehydrogenase: asd (UNDKW_1958), asd (UNDKW_5418).
3) L-Aspartate 4-semialdehyde <=> L-Homoserine. L-Homoserine + NAD+ <=> L-Aspartate 4-semialdehyde + NADH + H+ (R01773, EC 1.1.1.3). Catalysed by homoserine dehydrogenase: hom (UNDKW_2402). Alternatively: L-Homoserine + NADP+ <=> L-Aspartate 4-semialdehyde + NADPH + H+ (R01775, EC 1.1.1.3). Catalysed by homoserine dehydrogenase: hom.
4) L-Homoserine <=> O-Succinyl-L-homoserine. Succinyl-CoA + L-Homoserine <=> CoA + O-Succinyl-L-homoserine (R01777, EC 2.3.1.46). Catalysed by homoserine O-acetyltransferase/O-succinyltransferase: metX (UNDKW_5299).
5) O-Succinyl-L-homoserine => L-Cystathionine. Reaction R03260. No gene is listed for this step.
6) From the product of step 3: L-Homoserine => O-Phospho-L-homoserine. Reaction R01771. No gene is listed for this step.
7) O-Phospho-L-homoserine => L-Cystathionine. Reaction R13363. No gene is listed for this step.
8) L-Cystathionine => L-Homocysteine. L-Cystathionine + H2O <=> L-Homocysteine + Ammonia + Pyruvate (R01286, EC 4.4.1.13). Catalysed by cysteine-S-conjugate beta-lyase: UNDKW_0539, UNDKW_2733, UNDKW_4363.
9) L-Homocysteine => L-Methionine. 5-Methyltetrahydrofolate + L-Homocysteine <=> Tetrahydrofolate + L-Methionine (R00946, EC 2.1.1.13). Catalysed by 5-methyltetrahydrofolate--homocysteine methyltransferase: metH (UNDKW_5448). Alternatively: 5-Methyltetrahydropteroyltri-L-glutamate + L-Homocysteine <=> Tetrahydropteroyltri-L-glutamate + L-Methionine (R04405, EC 2.1.1.14). Catalysed by 5-methyltetrahydropteroyltriglutamate--homocysteine methyltransferase: metE (UNDKW_3683).

[Further reactions]
  S-Adenosylmethioninamine => 5'-Methylthioadenosine. S-Adenosylmethioninamine + Putrescine <=> 5'-Methylthioadenosine + Spermidine (R01920, EC 2.5.1.16). Catalysed by spermidine synthase: UNDKW_1815, UNDKW_3071, UNDKW_3327.
  5'-Methylthioadenosine => S-Methyl-5-thio-D-ribose 1-phosphate. 5'-Methylthioadenosine + Orthophosphate <=> Adenine + S-Methyl-5-thio-D-ribose 1-phosphate (R01402, EC 2.4.2.28). Catalysed by purine-nucleoside/S-methyl-5'-thioadenosine phosphorylase / adenosine deaminase: UNDKW_2742.
  4-Methylthio-2-oxobutanoic acid => L-Methionine. 4-Methylthio-2-oxobutanoic acid + L-Glutamate <=> L-Methionine + 2-Oxoglutarate (R07396, EC 2.6.1.57). Catalysed by aromatic-amino-acid transaminase: UNDKW_2346, tyrB (UNDKW_2972).
  L-Cystathionine <=> L-Cysteine. L-Cystathionine + H2O <=> L-Cysteine + Ammonia + 2-Oxobutanoate (R01001, EC 4.4.1.1). Catalysed by cystathionine gamma-lyase: UNDKW_1032.
  L-Serine <=> O-Acetyl-L-serine. L-Serine + Acetyl-CoA <=> O-Acetyl-L-serine + CoA (R00586, EC 2.3.1.30). Catalysed by serine O-acetyltransferase: UNDKW_0234, cysE (UNDKW_2223).
  Methanethiol => L-Methionine. O-Acetyl-L-homoserine + Methanethiol <=> L-Methionine + Acetate (R00651, EC 2.5.1.49). Catalysed by O-acetylhomoserine (thiol)-lyase: metY (UNDKW_0231), cysD (UNDKW_2673), UNDKW_2805.
  5'-Methylthioadenosine => 5'-S-Methyl-5'-thioinosine. 5'-Methylthioadenosine + H2O <=> 5'-S-Methyl-5'-thioinosine + Ammonia (R09660, EC 3.5.4.31). Catalysed by 5-methylthioadenosine/S-adenosylhomocysteine deaminase: mtaD (UNDKW_1875).
  S-Inosyl-L-homocysteine => S-Adenosyl-L-homocysteine. S-Adenosyl-L-homocysteine + H2O <=> S-Inosyl-L-homocysteine + Ammonia (R00193, EC 3.5.4.28). Catalysed by 5-methylthioadenosine/S-adenosylhomocysteine deaminase: mtaD.
  L-Homoserine => O-Acetyl-L-homoserine. Acetyl-CoA + L-Homoserine <=> CoA + O-Acetyl-L-homoserine (R01776, EC 2.3.1.31). Catalysed by homoserine O-acetyltransferase/O-succinyltransferase: metX.
  O-Acetyl-L-homoserine => L-Homocysteine. O-Acetyl-L-homoserine + Hydrogen sulfide <=> L-Homocysteine + Acetate (R01287, EC 2.5.1.49). Catalysed by O-acetylhomoserine (thiol)-lyase: metY, cysD, UNDKW_2805.
  O-Acetyl-L-homoserine => L-Homocysteine. O-Acetyl-L-homoserine + Thiosulfate + Thioredoxin + H+ <=> L-Homocysteine + Sulfite + Thioredoxin disulfide + Acetate (R02026). Catalysed by O-acetylhomoserine (thiol)-lyase: metY, cysD, UNDKW_2805.
  2-Oxobutanoate <=> (S)-2-Aminobutanoate. (S)-2-Aminobutanoate + 2-Oxoglutarate <=> 2-Oxobutanoate + L-Glutamate (R10991, EC 2.6.1.42). Catalysed by branched-chain amino acid aminotransferase: UNDKW_1072.
  (S)-2-Aminobutanoate => gamma-L-Glutamyl-L-2-aminobutyrate. ATP + L-Glutamate + (S)-2-Aminobutanoate <=> ADP + Orthophosphate + gamma-L-Glutamyl-L-2-aminobutyrate (R10993, EC 6.3.2.2). Catalysed by glutamate---cysteine ligase: gshA (UNDKW_5304), gshA (UNDKW_5354).
  gamma-L-Glutamyl-L-2-aminobutyrate => Ophthalmate. ATP + gamma-L-Glutamyl-L-2-aminobutyrate + Glycine <=> ADP + Orthophosphate + Ophthalmate (R10994, EC 6.3.2.3). Catalysed by glutathione synthase: gshB (UNDKW_5303).
  L-Cysteine <=> Pyruvate. L-Cysteine + H2O <=> Hydrogen sulfide + Pyruvate + Ammonia (R00782, EC 4.4.1.1, 4.4.1.13). Catalysed by cystathionine gamma-lyase: UNDKW_1032; cysteine-S-conjugate beta-lyase: UNDKW_0539, UNDKW_2733, UNDKW_4363.
  Mercaptopyruvate => Pyruvate. Mercaptopyruvate + Thioredoxin <=> Hydrogen sulfide + Pyruvate + Thioredoxin disulfide (R03105, EC 2.8.1.2). Catalysed by thiosulfate/3-mercaptopyruvate sulfurtransferase: UNDKW_4738.
  L-Cysteine <=> D-Cysteine (R00903, EC 5.1.1.10). Catalysed by amino-acid racemase: UNDKW_1536.
  L-Cystine => Thiocysteine. L-Cystine + H2O <=> Pyruvate + Ammonia + Thiocysteine (R02408, EC 4.4.1.1, 4.4.1.13). Catalysed by cystathionine gamma-lyase: UNDKW_1032; cysteine-S-conjugate beta-lyase: UNDKW_0539, UNDKW_2733, UNDKW_4363.
  L-Serine => Dehydroalanine. L-Serine <=> Dehydroalanine + H2O (R00590, EC 4.3.1.17). Catalysed by L-serine dehydratase: UNDKW_2636; L-serine/L-threonine ammonia-lyase: UNDKW_5403.
  O-Phospho-L-serine <=> 3-Phosphonooxypyruvate. O-Phospho-L-serine + 2-Oxoglutarate <=> 3-Phosphonooxypyruvate + L-Glutamate (R04173, EC 2.6.1.52). Catalysed by phosphoserine aminotransferase: serC (UNDKW_3503).
  3-Phosphonooxypyruvate <=> 3-Phospho-D-glycerate. 3-Phospho-D-glycerate + NAD+ <=> 3-Phosphonooxypyruvate + NADH + H+ (R01513, EC 1.1.1.95). Catalysed by D-3-phosphoglycerate dehydrogenase / 2-oxoglutarate reductase: UNDKW_5607.
  O-Acetyl-L-serine => S-Sulfo-L-cysteine. O-Acetyl-L-serine + Thiosulfate <=> S-Sulfo-L-cysteine + Acetate (R03132, EC 2.5.1.144). Catalysed by S-sulfo-L-cysteine synthase (O-acetyl-L-serine-dependent): cysM (UNDKW_3488).
  L-Methionine S-oxide => L-Methionine. L-Methionine + Thioredoxin disulfide + H2O <=> L-Methionine S-oxide + Thioredoxin (R02025, EC 1.8.4.14). Catalysed by L-methionine (R)-S-oxide reductase: UNDKW_5209.
  (2R)-3-Sulfolactate <=> 3-Sulfopyruvate. (2R)-3-Sulfolactate + NAD+ <=> 3-Sulfopyruvate + NADH + H+ (R07136, EC 1.1.1.37). Catalysed by malate dehydrogenase: mdH (UNDKW_2728).

[Compounds on the reference map, across all species]
S-Adenosyl-L-methionine; S-Adenosyl-L-homocysteine; Pyruvate; L-Alanine; L-Aspartate; Glutathione; Sulfate; L-Serine; L-Methionine; Sulfite; L-Cysteine; 2-Oxobutanoate; L-Homocysteine; 5'-Methylthioadenosine; 3-Phospho-D-glycerate; L-Homoserine; Hydrogen sulfide; Methanethiol; L-Aspartate 4-semialdehyde; L-Cystine; L-Cysteate; 3-Sulfino-L-alanine; D-Cysteine; Mercaptopyruvate; O-Acetyl-L-serine; O-Phospho-L-serine; O-Acetyl-L-homoserine; O-Phospho-L-homoserine; O-Succinyl-L-homoserine; S-Adenosylmethioninamine; 4-Methylthio-2-oxobutanoic acid; 1-Aminocyclopropane-1-carboxylate; L-Homocystine; Thiocysteine; Dehydroalanine; L-Cystathionine; (S)-2-Aminobutanoate; L-Methionine S-oxide; 4-Phospho-L-aspartate; 5-Methylthio-D-ribose; N-Formylmethionine; 3-Phosphonooxypyruvate; S-Inosyl-L-homocysteine; S-Ribosyl-L-homocysteine; S-Methyl-5-thio-D-ribose 1-phosphate; S-Methyl-5-thio-D-ribulose 1-phosphate; Nicotianamine; Aminoacyl-L-methionine; S-Glutathionyl-L-cysteine; 3-Sulfinylpyruvate; 3-Sulfopyruvate; 3-Mercaptolactate; S-Sulfo-L-cysteine; Ethylene; 3-(Methylthio)propanoate; Sulfur dioxide; 1-Deoxy-D-xylulose 5-phosphate; HSO3-; (S)-3-Sulfolactate; (2R)-3-Sulfolactate; 1,2-Dihydroxy-5-(methylthio)pent-1-en-3-one; 2,3-Diketo-5-methylthiopentyl-1-phosphate; 2-Hydroxy-3-keto-5-methylthiopentenyl-1-phosphate; N-Acyl-L-homoserine lactone; 5'-S-Methyl-5'-thioinosine; gamma-L-Glutamyl-L-2-aminobutyrate; Ophthalmate; S-Methyl-1-thio-D-xylulose 5-phosphate

[Modules complete in this genome]
  Methionine degradation (M00035)
  Cysteine biosynthesis, homocysteine + serine => cysteine (M00338)

[Related pathways]
  Glycolysis / Gluconeogenesis; Alanine, aspartate and glutamate metabolism; Glycine, serine and threonine metabolism; Valine, leucine and isoleucine biosynthesis; Taurine and hypotaurine metabolism; Glutathione metabolism; Pyruvate metabolism; Propanoate metabolism; Pantothenate and CoA biosynthesis; Terpenoid backbone biosynthesis; Sulfur metabolism
